A KEGG organism pathway
Organism: Macrococcus psychrotolerans (Prokaryotes > Bacteria > Bacilli > Macrococcus)
Projected from a reference pathway through KEGG orthologs, so not all of it need apply to this organism.
Only part of this genome's gene assignments is listed here.

## Reactions
* Pyruvate => (S)-2-Acetolactate. (S)-2-Acetolactate + CO2 <=> 2 Pyruvate (R00226, EC 2.2.1.6). Catalysed by acetolactate synthase I/II/III large subunit: alsS (QA539_00055), ilvB (QA539_04750); acetolactate synthase II small subunit: QA539_04745.
* (S)-2-Acetolactate => (R)-Acetoin. (S)-2-Acetolactate <=> (R)-Acetoin + CO2 (R02948, EC 4.1.1.5). Catalysed by acetolactate decarboxylase: budA (QA539_00060).
* Itaconate <=> Itaconyl-CoA. ATP + Itaconate + CoA <=> ADP + Orthophosphate + Itaconyl-CoA (R02404, EC 6.2.1.5). Catalysed by succinyl-CoA synthetase alpha subunit: sucD (QA539_04620); succinyl-CoA synthetase beta subunit: sucC (QA539_04615).

Name of this pathway: C5-Branched dibasic acid metabolism - Macrococcus psychrotolerans
KEGG pathway mpsh00660
Class: Metabolism > Carbohydrate metabolism
